# Propanoate metabolism - Penicillium rubens
KEGG pathway pcs00640
Organism: Penicillium rubens (Eukaryotes > Fungi > Ascomycetes > Eurotiomycetes)
The steps and any description are KEGG's general ones. This genome's genes are matched to them by orthology.
Class: Metabolism > Carbohydrate metabolism

Malonate semialdehyde pathway, propanoyl-CoA => acetyl-CoA (module M00013, complete in this genome):
Step 1: Propanoyl-CoA <=> Propenoyl-CoA. Propanoyl-CoA + Oxygen <=> Propenoyl-CoA + Hydrogen peroxide (R12356, EC 1.3.3.6). Catalysed by acyl-CoA oxidase: N7525_002593, N7525_008633.
Step 2: Propenoyl-CoA <=> 3-Hydroxypropionyl-CoA. 3-Hydroxypropionyl-CoA <=> Propenoyl-CoA + H2O (R03045, EC 4.2.1.17, 4.2.1.-). Catalysed by enoyl-CoA hydratase: N7525_004246; multifunctional beta-oxidation protein: N7525_003570.
Step 3: 3-Hydroxypropionyl-CoA => 3-Hydroxypropanoate. 3-Hydroxypropanoate + CoA <=> 3-Hydroxypropionyl-CoA + H2O (R03158, EC 3.1.2.4). Catalysed by 3-hydroxyisobutyryl-CoA hydrolase: N7525_007300.
Step 4: 3-Hydroxypropanoate <=> 3-Oxopropanoate. 3-Hydroxypropanoate + NAD+ <=> 3-Oxopropanoate + NADH + H+ (R01608, EC 1.1.1.59). Catalysed by 3-hydroxyisobutyrate/3-hydroxypropionate dehydrogenase: N7525_005050, N7525_006434.
Step 5: 3-Oxopropanoate => Acetyl-CoA. 3-Oxopropanoate + CoA + NAD+ <=> Acetyl-CoA + CO2 + NADH + H+ (R00705, EC 1.2.1.18, 1.2.1.27). Catalysed by malonate-semialdehyde dehydrogenase (acetylating) / methylmalonate-semialdehyde dehydrogenase: N7525_005922, N7525_009537, N7525_010745. Alternatively: 3-Oxopropanoate + CoA + NADP+ <=> Acetyl-CoA + CO2 + NADPH + H+ (R00706, EC 1.2.1.18). Catalysed by malonate-semialdehyde dehydrogenase (acetylating) / methylmalonate-semialdehyde dehydrogenase: N7525_005922, N7525_009537, N7525_010745.

Further reactions:
* Oxaloacetate + Propanoyl-CoA <=> 2-Methylcitrate. 2-Methylcitrate + CoA <=> Propanoyl-CoA + Oxaloacetate + H2O (R00931, EC 2.3.3.5). Catalysed by 2-methylcitrate synthase: N7525_009729.
* 2-Methylcitrate => (Z)-But-2-ene-1,2,3-tricarboxylate. 2-Methylcitrate <=> (Z)-But-2-ene-1,2,3-tricarboxylate + H2O (R04424, EC 4.2.1.79). Catalysed by 2-methylcitrate dehydratase: N7525_001393, N7525_009714.
* (2S,3R)-3-Hydroxybutane-1,2,3-tricarboxylate <=> Succinate. (2S,3R)-3-Hydroxybutane-1,2,3-tricarboxylate <=> Pyruvate + Succinate (R00409, EC 4.1.3.30). Catalysed by isocitrate/methylisocitrate lyase: N7525_004072, N7525_005848.
* Propanoyl-CoA <=> Propionyladenylate. Propionyladenylate + CoA <=> AMP + Propanoyl-CoA (R00926, EC 6.2.1.1, 6.2.1.17). Catalysed by acetyl-CoA synthetase: N7525_005564; propionyl-CoA synthetase: N7525_003648.
* Propionyladenylate <=> Propanoate. ATP + Propanoate <=> Diphosphate + Propionyladenylate (R01354, EC 6.2.1.1, 6.2.1.17). Catalysed by acetyl-CoA synthetase: N7525_005564; propionyl-CoA synthetase: N7525_003648.
* Thiamin diphosphate + 2-Oxobutanoate => 2-(alpha-Hydroxypropyl)thiamine diphosphate. 2-Oxobutanoate + Thiamin diphosphate <=> 2-(alpha-Hydroxypropyl)thiamine diphosphate + CO2 (R10996, EC 1.2.4.4). Catalysed by 2-oxoisovalerate dehydrogenase E1 component subunit alpha: N7525_001685; 2-oxoisovalerate dehydrogenase E1 component subunit beta: N7525_001458.
* 2-(alpha-Hydroxypropyl)thiamine diphosphate + Enzyme N6-(lipoyl)lysine <=> Enzyme N6-(S-propyldihydrolipoyl)lysine + Thiamin diphosphate (R10997, EC 1.2.4.4). Catalysed by 2-oxoisovalerate dehydrogenase E1 component subunit alpha: N7525_001685; 2-oxoisovalerate dehydrogenase E1 component subunit beta: N7525_001458.
* Enzyme N6-(S-propyldihydrolipoyl)lysine => Enzyme N6-(dihydrolipoyl)lysine + Propanoyl-CoA. Propanoyl-CoA + Enzyme N6-(dihydrolipoyl)lysine <=> CoA + Enzyme N6-(S-propyldihydrolipoyl)lysine (R10998, EC 2.3.1.168). Catalysed by 2-oxoisovalerate dehydrogenase E2 component (dihydrolipoyl transacylase): N7525_005704.
* Enzyme N6-(dihydrolipoyl)lysine => Enzyme N6-(lipoyl)lysine. Enzyme N6-(dihydrolipoyl)lysine + NAD+ <=> Enzyme N6-(lipoyl)lysine + NADH + H+ (R07618, EC 1.8.1.4). Catalysed by dihydrolipoyl dehydrogenase: N7525_008904.
* Propanoate <=> Propanoyl phosphate. ATP + Propanoate <=> ADP + Propanoyl phosphate (R01353, EC 2.7.2.1). Catalysed by acetate kinase: N7525_000905.
* beta-Alanine <=> 3-Oxopropanoate. beta-Alanine + 2-Oxoglutarate <=> 3-Oxopropanoate + L-Glutamate (R00908, EC 2.6.1.19). Catalysed by 4-aminobutyrate aminotransferase / (S)-3-amino-2-methylpropionate transaminase: N7525_008305.
* Acetyl-CoA => Malonyl-CoA. ATP + Acetyl-CoA + HCO3- <=> ADP + Orthophosphate + Malonyl-CoA (R00742, EC 6.4.1.2). Catalysed by acetyl-CoA carboxylase / biotin carboxylase 1: N7525_003761.
* (S)-Methylmalonate semialdehyde => Propanoyl-CoA. (S)-Methylmalonate semialdehyde + CoA + NAD+ <=> Propanoyl-CoA + CO2 + NADH + H+ (R00935, EC 1.2.1.27). Catalysed by malonate-semialdehyde dehydrogenase (acetylating) / methylmalonate-semialdehyde dehydrogenase: N7525_005922, N7525_009537, N7525_010745.
* Succinate <=> Succinyl-CoA. GTP + Succinate + CoA <=> GDP + Orthophosphate + Succinyl-CoA (R00432, EC 6.2.1.4). Catalysed by succinyl-CoA synthetase alpha subunit: N7525_001868, N7525_002698; succinyl-CoA synthetase beta subunit: N7525_003499, N7525_009401.

Modules complete in this genome:
* Malonate semialdehyde pathway, propanoyl-CoA => acetyl-CoA (M00013)
